# Protein modification > phosphorylation > TKL protein kinase superfamily > LRR-VI protein kinase families > protein kinase (LRR-VI-2)

Organism: Cucumis sativus
Source: MapMan bin assignment (MapMan store resource 536)

Genes assigned to this bin (5):
csav3_1g033280, csav3_4g006010, csav3_5g002960, csav3_5g010350, csav3_6g016000

Identifier: 18.4.1.6.2
Parent bin: Protein modification > phosphorylation > TKL protein kinase superfamily > LRR-VI protein kinase families
